Organism: Photorhabdus cinerea. Proteins placed by automatic annotation (unreviewed entries).

Other members. Genes: C5469_21550 (A0A7X5TJQ4), C5469_19425 (A0A7X5TJQ7)

Pathway: D-tagatose 6-phosphate degradation (carbohydrate metabolism) in Photorhabdus cinerea.
